# Cutin, suberine and wax biosynthesis - Neurospora tetrasperma
KEGG pathway nte00073
Organism: Neurospora tetrasperma (Eukaryotes > Fungi > Ascomycetes > Sordariomycetes)
The steps and any description are KEGG's general ones. This genome's genes are matched to them by orthology.
Class: Metabolism > Lipid metabolism

Reactions:
* 18-Hydroxyoleate => 9,10-Epoxy-18-hydroxystearate. 18-Hydroxyoleate + Lipid hydroperoxide <=> 9,10-Epoxy-18-hydroxystearate + Alcohol (R09463, EC 1.11.2.3). Catalysed by peroxygenase: NEUTE1DRAFT_117651 (NEUTE1DRAFT117651).
* (9Z)-Octadecenoic acid => 9,10-Epoxystearate. (9Z)-Octadecenoic acid + Lipid hydroperoxide <=> 9,10-Epoxystearate + Alcohol (R09462, EC 1.11.2.3). Catalysed by peroxygenase: NEUTE1DRAFT_117651.
